A KEGG organism pathway
Organism: Actinobacillus porcitonsillarum (Prokaryotes > Bacteria > other Gammaproteobacteria > Actinobacillus)
Projected from a reference pathway through KEGG orthologs, so not all of it need apply to this organism.

Genes
DDU33_04305: bifunctional DNA-formamidopyrimidine glycosylase/DNA-(apurinic or apyrimidinic site) lyase [K10563; EC 3.2.2.23, 4.2.99.18]
DDU33_09285: endonuclease III [K10773; EC 3.2.2.-, 4.2.99.18]
DDU33_04170: DNA-3-methyladenine glycosylase I [K01246; EC 3.2.2.20]
DDU33_10190: uracil-DNA glycosylase [K03648; EC 3.2.2.27]
DDU33_02255: A/G-specific adenine glycosylase [K03575; EC 3.2.2.31]
DDU33_10340: exodeoxyribonuclease III [K01142; EC 3.1.11.2]
DDU33_10210: deoxyribonuclease IV [K01151; EC 3.1.21.2]
DDU33_09775: DNA polymerase I [K02335; EC 2.7.7.7]
recJ (DDU33_07325): single-stranded-DNA-specific exonuclease RecJ [K07462; EC 3.1.-.-]
ligA (DDU33_10515): DNA ligase [K01972; EC 6.5.1.2]

Name of this pathway: Base excision repair - Actinobacillus porcitonsillarum
KEGG pathway apor03410
Class: Genetic Information Processing > Replication and repair
